CTP biosynthesis via de novo pathway in Rhodococcus spelaei

Class: Pyrimidine metabolism. Proteins placed by automatic annotation (unreviewed entries).

Sub-pathway: UDP from UMP (UMPK route)
Step 1 of 1: UMP kinase (EC 2.7.4.22). Genes: pyrH (FK531_16025, A0A541B440)
  UMP + ATP = UDP + ADP [RHEA:24400]

Sub-pathway: CTP from UDP
Step 2 of 2: CTP synthase (glutamine hydrolyzing) (EC 6.3.4.2). Genes: pyrG (FK531_13905, A0A541B7A6)
  UTP + L-glutamine + ATP + H2O = CTP + L-glutamate + ADP + phosphate + 2 H(+) [RHEA:26426]
  UTP + NH4(+) + ATP = CTP + ADP + phosphate + 2 H(+) [RHEA:16597]
  L-glutamine + H2O = L-glutamate + NH4(+) [RHEA:15889]
